A KEGG organism pathway
Organism: Flavobacterium adiutor (Prokaryotes > Bacteria > Bacteroidota > Flavobacterium)
Projected from a reference pathway through KEGG orthologs, so not all of it need apply to this organism.
Only part of this genome's gene assignments is listed here.

## Reactions
3-Hydroxyanthranilate => Cinnavalininate. 2 3-Hydroxyanthranilate + 4 Oxygen <=> Cinnavalininate + 2 Superoxide + 2 Hydrogen peroxide + 2 H+ (R02670, EC 1.11.1.21). Catalysed by catalase-peroxidase: katG (ACNC7R_09130).
2-Oxoadipate => Glutaryl-CoA. 2-Oxoadipate + CoA + NAD+ <=> Glutaryl-CoA + CO2 + NADH + H+ (R01933, EC 1.2.1.-). Catalysed by dihydrolipoyl dehydrogenase: lpdA (ACNC7R_07960), lpdA (ACNC7R_16435); 2-oxoglutarate dehydrogenase E2 component (dihydrolipoamide succinyltransferase): odhB (ACNC7R_20640).
Acetoacetyl-CoA => Acetyl-CoA. 2 Acetyl-CoA <=> CoA + Acetoacetyl-CoA (R00238, EC 2.3.1.9). Catalysed by acetyl-CoA C-acetyltransferase: ACNC7R_08215.

The pathway described above: Tryptophan metabolism - Flavobacterium adiutor
KEGG pathway fadi00380
Class: Metabolism > Amino acid metabolism
